Thiamine diphosphate biosynthesis in Orbus hercynius

Class: Cofactor biosynthesis. Proteins placed by automatic annotation (unreviewed entries).

Sub-pathway: 4-methyl-5-(2-phosphoethyl)-thiazole from 5-(2-hydroxyethyl)-4-methylthiazole
Step 1 of 1: hydroxyethylthiazole kinase (EC 2.7.1.50). Genes: thiM (DES39_1984, A0A495RCM1)
  5-(2-hydroxyethyl)-4-methylthiazole + ATP = 4-methyl-5-(2-phosphooxyethyl)-thiazole + ADP + H(+) [RHEA:24212]

Sub-pathway: thiamine phosphate from 4-amino-2-methyl-5-diphosphomethylpyrimidine and 4-methyl-5-(2-phosphoethyl)-thiazole
Step 1 of 1: thiamine phosphate synthase (EC 2.5.1.3). Genes: thiE (DES39_1983, A0A495RBA3)
  4-methyl-5-(2-phosphooxyethyl)-thiazole + 4-amino-2-methyl-5-(diphosphooxymethyl)pyrimidine + H(+) = thiamine phosphate + diphosphate [RHEA:22328]
  2-(2-carboxy-4-methylthiazol-5-yl)ethyl phosphate + 4-amino-2-methyl-5-(diphosphooxymethyl)pyrimidine + 2 H(+) = thiamine phosphate + CO2 + diphosphate [RHEA:47848]
  2-[(2R,5Z)-2-carboxy-4-methylthiazol-5(2H)-ylidene]ethyl phosphate + 4-amino-2-methyl-5-(diphosphooxymethyl)pyrimidine + 2 H(+) = thiamine phosphate + CO2 + diphosphate [RHEA:47844]

Not placed at a step:
Member: tRNA uracil 4-sulfurtransferase (EC 2.8.1.4). Genes: thiI (DES39_1898, A0A495RBX1)
  [ThiI sulfur-carrier protein]-S-sulfanyl-L-cysteine + a uridine in tRNA + 2 reduced [2Fe-2S]-[ferredoxin] + ATP + H(+) = [ThiI sulfur-carrier protein]-L-cysteine + a 4-thiouridine in tRNA + 2 oxidized [2Fe-2S]-[ferredoxin] + AMP + diphosphate [RHEA:24176]
  [ThiS sulfur-carrier protein]-C-terminal Gly-Gly-AMP + S-sulfanyl-L-cysteinyl-[cysteine desulfurase] + AH2 = [ThiS sulfur-carrier protein]-C-terminal-Gly-aminoethanethioate + L-cysteinyl-[cysteine desulfurase] + A + AMP + 2 H(+) [RHEA:43340]
Other members. Genes: DES39_1982 (A0A495RBX5)
